D-alanine biosynthesis in Leptospira terpstrae serovar Hualin str. LT 11-33 = ATCC 700639

Class: Amino-acid biosynthesis. Proteins placed by automatic annotation (unreviewed entries).

Sub-pathway: D-alanine from L-alanine
Step 1 of 1: alanine racemase (EC 5.1.1.1). Genes: alr (LEP1GSC203_0107, N1VS02)
  L-alanine = D-alanine [RHEA:20249]
